Pathway: Degradation of flavonoids - Paenibacillus lentus
KEGG pathway plen00946
Organism: Paenibacillus lentus (Prokaryotes > Bacteria > Bacilli > Paenibacillus)
Genes are placed on KEGG's reference pathway by orthology. The organism may not use every step.
Class: Metabolism > Biosynthesis of other secondary metabolites

Flavonoids are polyphenolic compounds with the C6-C3-C6 skeleton structure. Natural flavonoids, including their O-glycoside and C-glycoside forms, are synthesized as plant secondary metabolites and thus ubiquitously found in foods of plant origin. Because of the potential health benefits of dietary flavonoids, there has been much interest in characterizing the involvement of gut microbiome and identifying key metabolites and their interactions. For example, equol metabolized from soy products is known to have estrogenic activity.

Reactions
Daidzin => Daidzein. Daidzin + H2O <=> Daidzein + beta-D-Glucose (R13051, EC 3.2.1.21). Catalysed by beta-glucosidase: EIM92_02565, EIM92_22775, EIM92_22790, EIM92_22795, EIM92_11750, EIM92_03030; beta-glucosidase: EIM92_09125.
Genistin => Genistein. Genistin + H2O <=> Genistein + beta-D-Glucose (R13052, EC 3.2.1.21). Catalysed by beta-glucosidase: EIM92_02565, EIM92_22775, EIM92_22790, EIM92_22795, EIM92_11750, EIM92_03030; beta-glucosidase: EIM92_09125.
Isoquercitrin => Quercetin. Isoquercitrin + H2O <=> Quercetin + beta-D-Glucose (R13065, EC 3.2.1.21). Catalysed by beta-glucosidase: EIM92_02565, EIM92_22775, EIM92_22790, EIM92_22795, EIM92_11750, EIM92_03030; beta-glucosidase: EIM92_09125.
Naringenin 7-O-beta-D-glucoside => Naringenin. Naringenin 7-O-beta-D-glucoside + H2O <=> Naringenin + beta-D-Glucose (R13081, EC 3.2.1.21). Catalysed by beta-glucosidase: EIM92_02565, EIM92_22775, EIM92_22790, EIM92_22795, EIM92_11750, EIM92_03030; beta-glucosidase: EIM92_09125.
